EMBL GEMs Pseudothermotoga lettingae TMO: Nucleotides and nucleic acids
Organism: Pseudothermotoga lettingae TMO
3 reactions and 5 genes.
The model file names no subsystems; reactions are grouped by the subsystem or pathway that their identifiers have in BiGG, VMH, KEGG or MetaCyc, so a group may be only a fragment of its pathway.

- ATP + Deoxycytidine -> ADP + DCMP + H+ in the cytosol. Deoxycytidine kinase (EC 2.7.1.145, 2.7.1.213, 2.7.1.74), encoded by WP_012004077.1.
- ATP + N2-Formyl-N1-(5-phospho-D-ribosyl)glycinamide + L-Glutamine + H2O -> ADP + 2-(Formamido)-N1-(5-phospho-D-ribosyl)acetamidine + L-Glutamate + 2 H+ + Phosphate in the cytosol. Phosphoribosylformylglycinamidine synthase (EC 6.3.5.3), encoded by WP_012003943.1 and WP_012003944.1 and WP_012003945.1.
- ATP + 2-(Formamido)-N1-(5-phospho-D-ribosyl)acetamidine -> ADP + 5-amino-1-(5-phospho-D-ribosyl)imidazole + H+ + Phosphate in the cytosol. Phosphoribosylaminoimidazole synthetase (EC 6.3.3.1), encoded by WP_012003941.1.

Genes: WP_012004077.1, WP_012003941.1, WP_012003943.1, WP_012003944.1, WP_012003945.1